A KEGG organism pathway
Organism: Prionailurus viverrinus (fishing cat) (Eukaryotes > Animals > Mammals > Carnivora)
The steps and any description are KEGG's general ones. This genome's genes are matched to them by orthology.

## Reactions
- Malonyl-[acp] methyl ester => 3-Ketoglutaryl-[acp] methyl ester. Malonyl-[acp] methyl ester + Malonyl-[acyl-carrier protein] <=> 3-Ketoglutaryl-[acp] methyl ester + CO2 + Acyl-carrier protein (R10115, EC 2.3.1.179). Catalysed by 3-oxoacyl-[acyl-carrier-protein] synthase II: OXSM (125174840).
- Glutaryl-[acp] methyl ester => 3-Ketopimeloyl-[acp] methyl ester. Glutaryl-[acp] methyl ester + Malonyl-[acyl-carrier protein] <=> 3-Ketopimeloyl-[acp] methyl ester + CO2 + Acyl-carrier protein (R10119, EC 2.3.1.179). Catalysed by 3-oxoacyl-[acyl-carrier-protein] synthase II: OXSM.
- Biotin => Biotinyl-5'-AMP. ATP + Biotin <=> Diphosphate + Biotinyl-5'-AMP (R01074, EC 6.3.4.10, 6.3.4.11, 6.3.4.15, 6.3.4.9). Catalysed by biotin---protein ligase: HLCS (125174960).
- Biotinyl-5'-AMP => Holo-[carboxylase]. Biotinyl-5'-AMP + Apo-[carboxylase] <=> AMP + Holo-[carboxylase] (R05145, EC 6.3.4.10, 6.3.4.11, 6.3.4.15, 6.3.4.9). Catalysed by biotin---protein ligase: HLCS.
- Biocytin => L-Lysine + Biotin. Biocytin + H2O <=> Biotin + L-Lysine (R01077, EC 3.5.1.12). Catalysed by biotinidase: BTD (125175576).

This pathway is Biotin metabolism - Prionailurus viverrinus (fishing cat).
KEGG pathway pviv00780
Class: Metabolism > Metabolism of cofactors and vitamins
